Tetrahydrofolate interconversion in Chitinimonas taiwanensis DSM 18899

Class: One-carbon metabolism. Proteins placed by automatic annotation (unreviewed entries).

Member: glycine hydroxymethyltransferase (EC 2.1.2.1). Genes: glyA (SAMN02745887_01632, A0A1K2HG51)
  (6R)-5,10-methylene-5,6,7,8-tetrahydrofolate + glycine + H2O = (6S)-5,6,7,8-tetrahydrofolate + L-serine [RHEA:15481]
Member: methylenetetrahydrofolate reductase (NADH) (EC 1.5.1.54); methylenetetrahydrofolate reductase [NAD(P)H] (EC 1.5.1.20). Genes: SAMN02745887_00164 (A0A1K2H3S4)
  (6S)-5-methyl-5,6,7,8-tetrahydrofolate + NAD(+) = (6R)-5,10-methylene-5,6,7,8-tetrahydrofolate + NADH + H(+) [RHEA:19821]
Member: methenyltetrahydrofolate cyclohydrolase (EC 3.5.4.9); methylenetetrahydrofolate dehydrogenase (NADP(+)) (EC 1.5.1.5). Genes: folD (SAMN02745887_02188, A0A1K2HJJ3)
  (6R)-5,10-methenyltetrahydrofolate + H2O = (6R)-10-formyltetrahydrofolate + H(+) [RHEA:23700]
  (6R)-5,10-methylene-5,6,7,8-tetrahydrofolate + NADP(+) = (6R)-5,10-methenyltetrahydrofolate + NADPH [RHEA:22812]
